Pathway: Bacterial secretion system - Candidatus Chromulinivorax destructor
KEGG pathway cdes03070
Organism: Candidatus Chromulinivorax destructor (Prokaryotes > Bacteria > Bacteria incertae sedis > Chromulinivorax)
Derived from the reference map by orthology, which does not show that the pathway is active here.
Only part of this genome's gene assignments is listed here.
Class: Environmental Information Processing > Membrane transport

Gram-negative bacteria secrete a wide range of proteins whose functions include biogenesis of organelles, such as pilli and flagella, nutrient acquisition, virulence, and efflux of drugs and other toxins. Six distinct secretion systems have been shown to mediate protein export through the inner and outer membranes of Gram-negative bacteria. These pathways are highly conserved throughout the Gram-negative bacterial species. In Gram-positive bacteria, secreted proteins are commonly translocated across the single membrane by the Sec pathway or the two-arginine (Tat) pathway.

## Genes
gspE (C0J27_02895): general secretion pathway protein E [K02454; EC 7.4.2.8]
secD (C0J27_01435): preprotein translocase subunit SecD [K03072]
secF (C0J27_03450): preprotein translocase subunit SecF [K03074]
secG (C0J27_03715): preprotein translocase subunit SecG [K03075]
